GMP biosynthesis via salvage pathway in Phyllobacterium phragmitis

Class: Purine metabolism. Proteins placed by automatic annotation (unreviewed entries).

Sub-pathway: GMP from guanine
Step 1 of 1: hypoxanthine phosphoribosyltransferase (EC 2.4.2.8); xanthine phosphoribosyltransferase (EC 2.4.2.22). Genes: gpt (C5748_23365, A0A2S9IKJ9)
  GMP + diphosphate = guanine + 5-phospho-alpha-D-ribose 1-diphosphate [RHEA:25424]
  IMP + diphosphate = hypoxanthine + 5-phospho-alpha-D-ribose 1-diphosphate [RHEA:17973]
  XMP + diphosphate = xanthine + 5-phospho-alpha-D-ribose 1-diphosphate [RHEA:10800]
